1891097.9 (emmamglass/ProbioticsAndWomensHealth): Phenylalanine metabolism
Organism: Macrococcoides goetzii
13 reactions and 19 genes.
The model file names no subsystems; reactions are grouped by the subsystem or pathway that their identifiers have in BiGG, VMH, KEGG or MetaCyc, so a group may be only a fragment of its pathway.
The model names genes by KEGG entries, such as ngg:RG540_CH38170. These are probably homologs, not this organism's own genes.

- Hippurate + H2O <=> Glycine + Benzoate in the cytosol. N-Benzoylglycine amidohydrolase (EC 3.5.1.32), encoded by ngg:RG540_CH38170 or bapi:BBC0122_000760 or labp:FJ695_12265 or cjj:CJJ81176_1004.
- (3S)-3-Hydroxyadipyl-CoA <=> 5-Carboxy-2-pentenoyl-CoA + H2O in the cytosol. 2,3-Dehydroadipyl-Coa Hydratase (EC 4.2.1.17), encoded by dex:HWD60_13890.
- NAD + (3S)-3-Hydroxyadipyl-CoA <=> 3-Oxoadipyl-CoA + NADH + H+ in the cytosol. 3-Hydroxyadipyl-Coa Dehydrogenase (EC 1.1.1.157, 1.1.1.35), encoded by sff:FOB90_07545.
- 2-Phenylacetamide + H2O + H+ <=> PACT + NH3 in the cytosol. 2-phenylacetamide amidohydrolase (EC 3.5.1.4), encoded by lagg:B0E33_10030 or vei:Veis_0353.
- ATP + CoA + PACT => PPi + AMP + 2 H+ + Phenylacetyl-CoA in the cytosol. Phenylacetate-Coa Ligase (EC 6.2.1.30), encoded by dwd:DSCW_47150 or dba:Dbac_1405.
- Phenylacetyl-CoA + H2O => 2-phenylacetate + CoA + H+ in the cytosol. R09840 (EC 3.1.2.-), encoded by brc:BCCGELA001_12980.
- 2 Chinone + H2O + Phenylacetyl-CoA <=> Phenylglyoxylyl-CoA + 2 Quinol in the cytosol. phenylacetyl-CoA:quinone oxidoreductase (EC 1.17.5.1), encoded by aza:AZKH_2905.
- H2O + Phenylglyoxylyl-CoA => Benzoylformate + CoA + H+ in the cytosol. phenylglyoxylyl-CoA hydrolase (EC 3.1.2.25), encoded by aza:AZKH_2905.
- NADPH + O2 + H+ + Phenylacetyl-CoA => 2-(1,2-Epoxy-1,2-dihydrophenyl)acetyl-CoA + H2O + NADP in the cytosol. Phenylacetyl-Coa:Oxygen Oxidoreductase (1,2-Epoxidizing) (EC 1.14.13.149), encoded by este:HNV03_04910.
- Caffeoyl-CoA + S-Adenosyl-L-methionine <=> Feruloyl-CoA + S-Adenosyl-homocysteine + H+ in the cytosol. Caffeoyl-CoA O-methyltransferase (EC 2.1.1.104), encoded by bce:BC4378.
- Oxopent-4-enoate + H2O <=> 4-Hydroxy-2-oxovalerate in the cytosol. 2-oxopent-4-enoate hydratase (EC 4.2.1.80), encoded by ebw:BWG_0239.
- L-Glutamate + Phenylpyruvate <=> 2-Oxoglutarate + L-Phenylalanine in the cytosol. Phenylalanine Transaminase (EC 2.6.1.1, 2.6.1.5, 2.6.1.57), encoded by mdv:C5Q96_00430 or macr:BHM04_07190 or macr:BHM04_03595.
- D-Phenylalanine + 2-Oxoglutarate <=> Phenylpyruvate + D-Glutamate in the cytosol. D-Phenylalanine:2-oxoglutarate aminotransferase (EC 2.6.1.21), encoded by macr:BHM04_01730.

Genes: ngg:RG540_CH38170, bapi:BBC0122_000760, labp:FJ695_12265, cjj:CJJ81176_1004, brc:BCCGELA001_12980, dex:HWD60_13890, sff:FOB90_07545, lagg:B0E33_10030, vei:Veis_0353, dwd:DSCW_47150, dba:Dbac_1405, aza:AZKH_2905, mdv:C5Q96_00430, macr:BHM04_07190, macr:BHM04_03595, este:HNV03_04910, macr:BHM04_01730, bce:BC4378, ebw:BWG_0239